Cell cycle organisation > DNA replication > initiation > GINS DNA replication fork maintenance complex > component SLD5
Actinidia chinensis, MapMan bin assignment (PLAZA 5.0)

Identifier: 13.2.2.5.4
Parent bin: Cell cycle organisation > DNA replication > initiation > GINS DNA replication fork maintenance complex

Genes assigned to this bin (2):
- Actinidia18458
- Actinidia31555
